Target: LRRC24
Organism: Homo sapiens
Evidence: text mining, prediction, high-throughput screens or automatic expansion of pathway diagrams; not curated as such by hand
Identifier: Q50LG9
Protein name: Leucine-rich repeat-containing protein 24

Text-mined or predicted regulation:
1. Transcription factors without a cited paper, each regulates transcription of LRRC24: NR3C1, REST [ENCODE-proximal]; VDR, ZNF263 [PAZAR, DoRothEA confidence D]

Intercellular roles and location: cell surface, ecm, extracellular, intracellular, receptor, transmembrane, transmembrane predicted